Protein homeostasis > proteolysis > metallopeptidase activities > aminopeptidase activities > M17-class leucyl aminopeptidase (LAP)
Zea mays, MapMan bin assignment (PLAZA 5.0)

Identifier: 19.4.5.6.3
Parent bin: Protein homeostasis > proteolysis > metallopeptidase activities > aminopeptidase activities

Genes assigned to this bin (4):
LOC100381923, LOC103627183, LOC103644945, Zm00001eb094760
